A KEGG organism pathway
Organism: Sinorhizobium americanum (Prokaryotes > Bacteria > Alphaproteobacteria > Sinorhizobium)
Genes are placed on KEGG's reference pathway by orthology. The organism may not use every step.

Reaction sequence 1:
Step 1: L-Glutamate => L-Glutamyl 5-phosphate. ATP + L-Glutamate <=> ADP + L-Glutamyl 5-phosphate (R00239, EC 2.7.2.11). Catalysed by glutamate 5-kinase: proB (SAMCFNEI73_Ch3539).
Step 2: L-Glutamyl 5-phosphate => L-Glutamate 5-semialdehyde. L-Glutamate 5-semialdehyde + Orthophosphate + NADP+ <=> L-Glutamyl 5-phosphate + NADPH + H+ (R03313, EC 1.2.1.41). Catalysed by glutamate-5-semialdehyde dehydrogenase: proA (SAMCFNEI73_Ch3540).
Step 3: L-Glutamate 5-semialdehyde <=> (S)-1-Pyrroline-5-carboxylate. L-Glutamate 5-semialdehyde <=> (S)-1-Pyrroline-5-carboxylate + H2O (R03314). Non-enzymatic.
Step 4: (S)-1-Pyrroline-5-carboxylate <=> L-Proline. L-Proline + NADP+ <=> (S)-1-Pyrroline-5-carboxylate + NADPH + H+ (R01251, EC 1.5.1.2). Catalysed by pyrroline-5-carboxylate reductase: proC (SAMCFNEI73_Ch2637), proC (SAMCFNEI73_pC1961).

Reaction sequence 2:
Step 1: L-Arginine => L-Ornithine. L-Arginine + H2O <=> L-Ornithine + Urea (R00551, EC 3.5.3.1). Catalysed by arginase: arcB (SAMCFNEI73_Ch3448).
Step 2: L-Ornithine => Putrescine. L-Ornithine <=> Putrescine + CO2 (R00670, EC 4.1.1.17). Catalysed by ornithine decarboxylase: ldc (SAMCFNEI73_Ch3302).

Reaction sequence 3:
Step 1: L-Proline => (S)-1-Pyrroline-5-carboxylate. L-Proline + Quinone <=> (S)-1-Pyrroline-5-carboxylate + Hydroquinone (R01253, EC 1.5.5.2). Catalysed by RHH-type transcriptional regulator, proline utilization regulon repressor / proline dehydrogenase / delta 1-pyrroline-5-carboxylate dehydrogenase: putA (SAMCFNEI73_Ch0468).
Step 2: (S)-1-Pyrroline-5-carboxylate <=> L-Glutamate 5-semialdehyde. L-Glutamate 5-semialdehyde <=> (S)-1-Pyrroline-5-carboxylate + H2O (R03314). Non-enzymatic.
Step 3: L-Glutamate 5-semialdehyde => L-Glutamate. L-Glutamate 5-semialdehyde + NADP+ + H2O <=> L-Glutamate + NADPH + H+ (R13148, EC 1.2.1.88). Catalysed by RHH-type transcriptional regulator, proline utilization regulon repressor / proline dehydrogenase / delta 1-pyrroline-5-carboxylate dehydrogenase: putA.

Reaction sequence 4:
Step 1: L-Ornithine <=> L-Glutamate 5-semialdehyde. L-Ornithine + 2-Oxoglutarate <=> L-Glutamate 5-semialdehyde + L-Glutamate (R00667, EC 2.6.1.13). Catalysed by ornithine--oxo-acid transaminase: rocD (SAMCFNEI73_Ch3449).
Step 2: L-Glutamate 5-semialdehyde <=> (S)-1-Pyrroline-5-carboxylate. L-Glutamate 5-semialdehyde <=> (S)-1-Pyrroline-5-carboxylate + H2O (R03314). Non-enzymatic.
Step 3: (S)-1-Pyrroline-5-carboxylate <=> L-Proline. L-Proline + NAD+ <=> (S)-1-Pyrroline-5-carboxylate + NADH + H+ (R01248, EC 1.5.1.2). Catalysed by pyrroline-5-carboxylate reductase: proC. Alternatively: Reaction R01251 (proC), as in step 4 of reaction sequence 1.
Step 4: L-Proline => (S)-1-Pyrroline-5-carboxylate. Reaction R01253 (putA), as in step 1 of reaction sequence 3.

Reaction sequence 5 (genes listed for only part of it):
Step 1: Putrescine => gamma-L-Glutamylputrescine. Reaction R07414. No gene is listed for this step.
Step 2: gamma-L-Glutamylputrescine => gamma-Glutamyl-gamma-aminobutyraldehyde. gamma-L-Glutamylputrescine + H2O + Oxygen <=> gamma-Glutamyl-gamma-aminobutyraldehyde + Ammonia + Hydrogen peroxide (R07415, EC 1.4.3.-). Catalysed by gamma-glutamylputrescine oxidase: ordL (SAMCFNEI73_Ch0709), puuB (SAMCFNEI73_Ch2878), puuB (SAMCFNEI73_pC0437).
Step 3: gamma-Glutamyl-gamma-aminobutyraldehyde => 4-(L-gamma-Glutamylamino)butanoate. gamma-Glutamyl-gamma-aminobutyraldehyde + NAD+ + H2O <=> 4-(L-gamma-Glutamylamino)butanoate + NADH + H+ (R07417, EC 1.2.1.99). Catalysed by 4-(gamma-glutamylamino)butanal dehydrogenase: ald (SAMCFNEI73_Ch3112). Alternatively: gamma-Glutamyl-gamma-aminobutyraldehyde + NADP+ + H2O <=> 4-(L-gamma-Glutamylamino)butanoate + NADPH + H+ (R07418, EC 1.2.1.99). Catalysed by 4-(gamma-glutamylamino)butanal dehydrogenase: ald.
Step 4: 4-(L-gamma-Glutamylamino)butanoate => 4-Aminobutanoate. Reaction R07419. No gene is listed for this step.

Further reactions:
Agmatine => Putrescine. Agmatine + H2O <=> Putrescine + Urea (R01157, EC 3.5.3.11). Catalysed by agmatinase: speB (SAMCFNEI73_Ch1351).
N4-Acetylaminobutanal => 4-Acetamidobutanoate. N4-Acetylaminobutanal + NAD+ + H2O <=> 4-Acetamidobutanoate + NADH + H+ (R05050, EC 1.2.1.3). Catalysed by aldehyde dehydrogenase (NAD+): ald (SAMCFNEI73_Ch2874), dhaS (SAMCFNEI73_pC0646), dhaS (SAMCFNEI73_pC0899).
4-Guanidinobutanamide => 4-Guanidinobutanoate. 4-Guanidinobutanamide + H2O <=> 4-Guanidinobutanoate + Ammonia (R03180, EC 3.5.1.4). Catalysed by amidase: SAMCFNEI73_Ch1943, SAMCFNEI73_pB0378, SAMCFNEI73_pC1520, SAMCFNEI73_pC1530.
L-Arginine => 5-Guanidino-2-oxopentanoate. L-Arginine + Pyruvate <=> 5-Guanidino-2-oxopentanoate + L-Alanine (R08197, EC 2.6.1.84). Catalysed by arginine:pyruvate transaminase: aspC (SAMCFNEI73_Ch0558).
4-Aminobutyraldehyde => 4-Aminobutanoate. 4-Aminobutyraldehyde + NADP+ + H2O <=> 4-Aminobutanoate + NADPH + H+ (R01986, EC 1.2.1.3). Catalysed by aldehyde dehydrogenase (NAD+): ald, dhaS.
4-Aminobutyraldehyde => 4-Aminobutanoate. 4-Aminobutyraldehyde + NAD+ + H2O <=> 4-Aminobutanoate + NADH + H+ (R02549, EC 1.2.1.19, 1.2.1.3). Catalysed by aldehyde dehydrogenase (NAD+): ald, dhaS; aminobutyraldehyde dehydrogenase: prr (SAMCFNEI73_Ch2536).
Putrescine => 4-Aminobutyraldehyde. Putrescine + Pyruvate <=> 4-Aminobutyraldehyde + L-Alanine (R08714, EC 2.6.1.113). Catalysed by putrescine---pyruvate transaminase: SAMCFNEI73_pC0352.
Creatinine <=> Creatine. Creatinine + H2O <=> Creatine (R01884, EC 3.5.2.10). Catalysed by creatinine amidohydrolase: SAMCFNEI73_Ch3295.
Creatinine => N-Methylhydantoin. Creatinine + H2O <=> N-Methylhydantoin + Ammonia (R02922, EC 3.5.4.21). Catalysed by cytosine/creatinine deaminase: codA (SAMCFNEI73_pC1135).
N-Methylhydantoin <=> N-Carbamoylsarcosine. ATP + N-Methylhydantoin + 2 H2O <=> ADP + Orthophosphate + N-Carbamoylsarcosine (R03187, EC 3.5.2.14). Catalysed by N-methylhydantoinase A: SAMCFNEI73_pC0306, hyuA (SAMCFNEI73_pC0838); N-methylhydantoinase B: SAMCFNEI73_pC0307, hyuB (SAMCFNEI73_pC0839).
L-Glutamate 5-semialdehyde => L-Glutamate. L-Glutamate 5-semialdehyde + NAD+ + H2O <=> L-Glutamate + NADH + H+ (R00245, EC 1.2.1.88). Catalysed by RHH-type transcriptional regulator, proline utilization regulon repressor / proline dehydrogenase / delta 1-pyrroline-5-carboxylate dehydrogenase: putA.
(S)-1-Pyrroline-5-carboxylate => L-Glutamate. (S)-1-Pyrroline-5-carboxylate + NAD+ + 2 H2O <=> L-Glutamate + NADH + H+ (R00707, EC 1.2.1.88). Catalysed by RHH-type transcriptional regulator, proline utilization regulon repressor / proline dehydrogenase / delta 1-pyrroline-5-carboxylate dehydrogenase: putA.
L-1-Pyrroline-3-hydroxy-5-carboxylate => Hydroxyproline. Hydroxyproline + NAD+ <=> L-1-Pyrroline-3-hydroxy-5-carboxylate + NADH + H+ (R03291, EC 1.5.1.2). Catalysed by pyrroline-5-carboxylate reductase: proC.
L-1-Pyrroline-3-hydroxy-5-carboxylate => Hydroxyproline. Hydroxyproline + NADP+ <=> L-1-Pyrroline-3-hydroxy-5-carboxylate + NADPH + H+ (R03293, EC 1.5.1.2). Catalysed by pyrroline-5-carboxylate reductase: proC.
L-4-Hydroxyglutamate semialdehyde => L-erythro-4-Hydroxyglutamate. L-erythro-4-Hydroxyglutamate + NADH + H+ <=> L-4-Hydroxyglutamate semialdehyde + NAD+ + H2O (R05051, EC 1.2.1.88). Catalysed by RHH-type transcriptional regulator, proline utilization regulon repressor / proline dehydrogenase / delta 1-pyrroline-5-carboxylate dehydrogenase: putA.
L-erythro-4-Hydroxyglutamate => (4R)-4-Hydroxy-2-oxoglutarate. L-erythro-4-Hydroxyglutamate + 2-Oxoglutarate <=> (4R)-4-Hydroxy-2-oxoglutarate + L-Glutamate (R05052, EC 2.6.1.1). Catalysed by aspartate aminotransferase: aatA (SAMCFNEI73_Ch2620), aatB (SAMCFNEI73_Ch3673), SAMCFNEI73_pC0304, aatB (SAMCFNEI73_pC0840), SAMCFNEI73_pC1368.
L-erythro-4-Hydroxyglutamate => (4R)-4-Hydroxy-2-oxoglutarate. D-Aspartate + (4R)-4-Hydroxy-2-oxoglutarate <=> Oxaloacetate + L-erythro-4-Hydroxyglutamate (R05053, EC 2.6.1.21). Catalysed by D-alanine transaminase: dat (SAMCFNEI73_Ch1592).
L-1-Pyrroline-3-hydroxy-5-carboxylate => L-erythro-4-Hydroxyglutamate. L-1-Pyrroline-3-hydroxy-5-carboxylate + NAD+ + 2 H2O <=> L-erythro-4-Hydroxyglutamate + NADH + H+ (R04444, EC 1.2.1.88). Catalysed by RHH-type transcriptional regulator, proline utilization regulon repressor / proline dehydrogenase / delta 1-pyrroline-5-carboxylate dehydrogenase: putA.
L-1-Pyrroline-3-hydroxy-5-carboxylate => L-erythro-4-Hydroxyglutamate. L-1-Pyrroline-3-hydroxy-5-carboxylate + NADP+ + 2 H2O <=> L-erythro-4-Hydroxyglutamate + NADPH + H+ (R04445, EC 1.2.1.88). Catalysed by RHH-type transcriptional regulator, proline utilization regulon repressor / proline dehydrogenase / delta 1-pyrroline-5-carboxylate dehydrogenase: putA.
L-Proline <=> D-Proline (R01255, EC 5.1.1.4). Catalysed by proline racemase: SAMCFNEI73_Ch0740, SAMCFNEI73_pC1954.
L-Ornithine <=> L-Proline. L-Ornithine <=> L-Proline + Ammonia (R00671, EC 4.3.1.12). Catalysed by ornithine cyclodeaminase: arcB (SAMCFNEI73_pC1311).
Peptide => L-Proline. Peptide + H2O <=> L-Proline + Peptide (R00135, EC 3.4.11.5). Catalysed by proline iminopeptidase: pip (SAMCFNEI73_Ch1180).
trans-3-Hydroxy-L-proline => 1-Pyrroline-2-carboxylate. trans-3-Hydroxy-L-proline <=> 1-Pyrroline-2-carboxylate + H2O (R04374, EC 4.2.1.77). Catalysed by trans-L-3-hydroxyproline dehydratase: SAMCFNEI73_Ch0738.

Compounds on the reference map, across all species:
Peptide; S-Adenosyl-L-methionine; Pyruvate; L-Glutamate; Glyoxylate; L-Arginine; L-Ornithine; Urea; Putrescine; L-Proline; Agmatine; Sarcosine; p-Coumaroyl-CoA; Creatine; Spermidine; 4-Aminobutanoate; Feruloyl-CoA; 5-Aminopentanoate; N-Carbamoylputrescine; L-Aspartate 4-semialdehyde; Nitric oxide; 4-Aminobutyraldehyde; Guanidinoacetate; Spermine; D-Proline; Creatinine; Homocarnosine; 1,3-Diaminopropane; 4-Guanidinobutanoate; N-Carbamoylsarcosine; 5-Amino-2-oxopentanoic acid; S-Adenosylmethioninamine; Hydroxyproline; L-Glutamate 5-semialdehyde; N-Acetyl-L-glutamate 5-semialdehyde; Nopaline; Phosphocreatine; N-Methylhydantoin; 4-Guanidinobutanal; N-Acetylputrescine; 4-Acetamidobutanoate; 4-Guanidinobutanamide; Phosphoguanidinoacetate; L-Glutamyl 5-phosphate; N2-Succinyl-L-arginine; Norspermidine; N2-Succinyl-L-ornithine; 1-Pyrroline-2-carboxylate; 5-Guanidino-2-oxopentanoate; (S)-1-Pyrroline-5-carboxylate; Octopine; L-1-Pyrroline-3-hydroxy-5-carboxylate; trans-3-Hydroxy-L-proline; N-Succinyl-L-glutamate; N-Succinyl-L-glutamate 5-semialdehyde; N(omega)-Hydroxyarginine; N4-Acetylaminobutanal; L-4-Hydroxyglutamate semialdehyde; L-Arginine phosphate; (4R)-4-Hydroxy-2-oxoglutarate; L-erythro-4-Hydroxyglutamate; Feruloylputrescine; gamma-L-Glutamylputrescine; gamma-Glutamyl-gamma-aminobutyraldehyde; 4-(L-gamma-Glutamylamino)butanoate; Carboxyspermidine; Carboxynorspermidine; p-Coumaroylputrescine; cis-3-Hydroxy-L-proline; N1-(3-Aminopropyl)agmatine; N1-[(S)-3-amino-3-carboxypropyl]agmatine

The pathway described above: Arginine and proline metabolism - Sinorhizobium americanum
KEGG pathway same00330
Class: Metabolism > Amino acid metabolism

Modules complete in this genome:
Polyamine biosynthesis, arginine => ornithine => putrescine (M00134)
Proline biosynthesis, glutamate => proline (M00015)
Proline degradation, proline => glutamate (M00970)

Related pathways:
Citrate cycle (TCA cycle); Arginine biosynthesis; Alanine, aspartate and glutamate metabolism; Glycine, serine and threonine metabolism; Cysteine and methionine metabolism; Lysine degradation; beta-Alanine metabolism; D-Amino acid metabolism; Glutathione metabolism; Glyoxylate and dicarboxylate metabolism; Butanoate metabolism; Pantothenate and CoA biosynthesis
